Clostridium butyricum 4-1

Carbohydrate-active enzymes of this genome, by CAZy family (locus or protein name [GenBank protein]).
Taxonomy ID: 1492
Lineage: cellular organisms; Bacteria; Bacillati; Bacillota; Clostridia; Eubacteriales; Clostridiaceae; Clostridium
Glycoside Hydrolases (GH) in 89 proteins; GlycosylTransferases (GT) in 46 proteins; Polysaccharide Lyases (PL) in 3 proteins; Carbohydrate Esterases (CE) in 13 proteins; Carbohydrate-Binding Modules (CBM) in 19 proteins

GH1 (9): FBD76_13410 [QCJ07297.1]; FBD76_07485 [QCJ06233.1]; FBD76_05640 [QCJ05910.1]; FBD76_05610 [QCJ05905.1]; FBD76_17915 [QCJ08221.1]; FBD76_05435 (fragment) [QCJ08122.1]; FBD76_05555 [QCJ05894.1]; FBD76_05480 [QCJ05880.1]; FBD76_04870 [QCJ05760.1]
GH2 (2): FBD76_19430 [QCJ08504.1]; FBD76_04395 [QCJ05668.1]
GH3 (1): FBD76_19330 (fragment) [QCJ08484.1]
GH4 (5): FBD76_18420 [QCJ08317.1]; FBD76_05645 [QCJ05911.1]; FBD76_20645 [QCJ08730.1]; FBD76_19790 [QCJ08573.1]; FBD76_05470 [QCJ05878.1]
GH5 (1): FBD76_06125 [QCJ06003.1]
GH5+CBM35 (1): FBD76_03930 [QCJ05579.1]
GH12 (1): FBD76_19425 [QCJ08503.1]
GH13 (9): FBD76_12210 [QCJ07067.1]; FBD76_20255 (TreC) [QCJ08657.1]; FBD76_12385 [QCJ07101.1]; FBD76_15835 [QCJ07759.1]; FBD76_14330 [QCJ07475.1]; FBD76_09230 [QCJ06535.1]; FBD76_19460 [QCJ08510.1]; FBD76_04555 (GtfA) [QCJ05698.1]; FBD76_01675 (PulA) [QCJ05146.1]
GH13+CBM25+CBM25+CBM25 (1): FBD76_15640 [QCJ07723.1]
GH13+CBM26+CBM26+CBM26 (1): FBD76_05685 [QCJ05919.1]
GH13+CBM26+CBM26+CBM26+CBM26+CBM26+CBM26 (1): FBD76_04595 [QCJ05706.1]
GH16 (2): FBD76_04580 [QCJ05703.1]; FBD76_05365 [QCJ05858.1]
GH16+CBM32 (1): FBD76_05510 [QCJ05886.1]
GH16+CBM4+CBM4+CBM4+CBM4 (1): FBD76_17925 [QCJ08223.1]
GH18 (1): FBD76_04820 [QCJ05750.1]
GH23 (2): FBD76_09660 [QCJ06616.1]; FBD76_03855 [QCJ05566.1]
GH25 (5): FBD76_10835 [QCJ06807.1]; FBD76_16590 [QCJ07901.1]; FBD76_12720 [QCJ07163.1]; FBD76_12885 [QCJ07194.1]; FBD76_13805 [QCJ07372.1]
GH28 (1): FBD76_15410 [QCJ07683.1]
GH30 (1): FBD76_05530 [QCJ05890.1]
GH31 (2): FBD76_10405 [QCJ06725.1]; FBD76_19325 (YicI) [QCJ08483.1]
GH32 (1): FBD76_07210 [QCJ06192.1]
GH36 (2): FBD76_04545 [QCJ05696.1]; FBD76_04950 [QCJ05776.1]
GH38 (1): FBD76_19740 (MngB) [QCJ08564.1]
GH42 (2): FBD76_18310 [QCJ08296.1]; FBD76_04420 [QCJ05673.1]
GH53 (2): FBD76_18300 [QCJ08295.1]; FBD76_18305 [QCJ08778.1]
GH74 (1): FBD76_19455 [QCJ08509.1]
GH77 (2): FBD76_09220 (MalQ) [QCJ06533.1]; FBD76_11815 (MalQ) [QCJ06997.1]
GH88 (1): FBD76_07300 [QCJ06210.1]
GH94 (1): FBD76_05520 [QCJ05888.1]
GH95 (1): FBD76_19335 [QCJ08485.1]
GH105 (1): FBD76_15390 [QCJ07680.1]
GH112 (1): FBD76_09840 (GnpA) [QCJ06633.1]
GH126 (1): FBD76_01910 [QCJ05190.1]
GH130 (1): FBD76_04900 [QCJ05766.1]
GH133 (1): FBD76_01680 [QCJ05147.1]
GH161 (1): FBD76_05535 [QCJ05891.1]
GH170 (2): FBD76_09525 [QCJ06592.1]; FBD76_20620 [QCJ08725.1]
GH190 (3): FBD76_08110 [QCJ06334.1]; FBD76_06405 [QCJ06056.1]; FBD76_05335 [QCJ05852.1]
GHnc (4): FBD76_05745 [QCJ05931.1]; FBD76_15965 [QCJ07784.1]; FBD76_07170 [QCJ06184.1]; FBD76_05750 [QCJ08124.1]
GT1 (1): FBD76_19950 [QCJ08601.1]
GT2 (12): FBD76_14120 [QCJ07434.1]; FBD76_14090 [QCJ07428.1]; FBD76_10715 [QCJ06784.1]; FBD76_14085 [QCJ07427.1]; FBD76_14095 [QCJ07429.1]; FBD76_11200 [QCJ06878.1]; FBD76_05975 [QCJ05973.1]; FBD76_15090 [QCJ07621.1]; FBD76_05980 [QCJ05974.1]; FBD76_04830 [QCJ05752.1]; FBD76_05315 [QCJ05849.1]; FBD76_05325 [QCJ05851.1]
GT2+GT4 (1): FBD76_19400 [QCJ08498.1]
GT4 (13): FBD76_10050 [QCJ06663.1]; FBD76_05995 [QCJ05977.1]; FBD76_06000 [QCJ05978.1]; FBD76_19390 [QCJ08496.1]; FBD76_05930 [QCJ05964.1]; FBD76_10030 [QCJ06659.1]; FBD76_14070 [QCJ07424.1]; FBD76_05920 [QCJ05962.1]; FBD76_05925 [QCJ05963.1]; FBD76_14105 [QCJ07431.1]; FBD76_05990 [QCJ05976.1]; FBD76_05230 [QCJ05832.1]; FBD76_05290 [QCJ05844.1]
GT5 (1): FBD76_06875 (GlgA) [QCJ06131.1]
GT26 (1): FBD76_03660 [QCJ05531.1]
GT28 (2): FBD76_11225 [QCJ06883.1]; FBD76_10120 [QCJ06677.1]
GT35 (3): FBD76_11820 [QCJ06998.1]; FBD76_09340 [QCJ06557.1]; FBD76_06870 (fragment) [QCJ06130.1]
GT51 (1): FBD76_04060 [QCJ05602.1]
GT84+GH189+GH94 (1): FBD76_06120 [QCJ06002.1]
GT119 (4): FBD76_14610 (SpovE) [QCJ07530.1]; FBD76_10690 (RodA) [QCJ06779.1]; FBD76_10550 (RodA) [QCJ06753.1]; FBD76_06505 [QCJ06074.1]
GT121 (1): FBD76_03640 [QCJ05528.1]
GTnc (4): FBD76_10710 [QCJ06783.1]; FBD76_10720 (fragment) [QCJ06785.1]; FBD76_10170 [QCJ06687.1]; FBD76_03650 [QCJ05529.1]
PL9 (1): FBD76_15225 [QCJ07648.1]
PL12 (1): FBD76_07270 [QCJ06204.1]
CE2 (1): FBD76_04875 [QCJ05761.1]
CE4 (7): FBD76_09955 [QCJ06644.1]; FBD76_12005 [QCJ07029.1]; FBD76_11065 [QCJ06852.1]; FBD76_19915 [QCJ08596.1]; FBD76_18180 [QCJ08272.1]; FBD76_02070 [QCJ05221.1]; FBD76_03625 (PdaA) [QCJ05525.1]
CE7 (2): FBD76_04980 [QCJ05782.1]; FBD76_04975 [QCJ05781.1]
CE8+PL9 (1): FBD76_18630 [QCJ08353.1]
CE9 (2): FBD76_09855 (NagA) [QCJ06636.1]; FBD76_09500 (NagA) [QCJ06587.1]
CBM27+GH26+CBM23 (1): FBD76_13155 [QCJ07246.1]
CBM34+GH13 (3): FBD76_13635 [QCJ07341.1]; FBD76_09350 [QCJ06559.1]; FBD76_06865 [QCJ06129.1]
CBM41+CBM41+CBM48+GH13 (1): FBD76_02060 (PulA) [QCJ05219.1]
CBM48+GH13 (4): FBD76_13835 (GlgB) [QCJ07378.1]; FBD76_12215 (PulA) [QCJ07068.1]; FBD76_06880 (GlgB) [QCJ06132.1]; FBD76_00645 (GlgX) [QCJ04952.1]
CBM50 (1): FBD76_10070 [QCJ06667.1]
CBM61+CBM61+CBM61+GH53 (1): FBD76_15125 [QCJ07628.1]